# Carbon fixation in photosynthetic organisms - Bradyrhizobium icense
KEGG pathway bic00710
Organism: Bradyrhizobium icense (Prokaryotes > Bacteria > Alphaproteobacteria > Bradyrhizobium)
Derived from the reference map by orthology, which does not show that the pathway is active here.
Class: Metabolism > Energy metabolism

[Reductive pentose phosphate cycle (Calvin cycle) (module M00165, complete in this genome)]
(1) CO2 + D-Ribulose 1,5-bisphosphate => 3-Phospho-D-glycerate. D-Ribulose 1,5-bisphosphate + CO2 + H2O <=> 2 3-Phospho-D-glycerate (R00024, EC 4.1.1.39). Catalysed by ribulose-bisphosphate carboxylase large chain: LMTR13_06345; ribulose-bisphosphate carboxylase small chain: LMTR13_06350.
(2) 3-Phospho-D-glycerate => 3-Phospho-D-glyceroyl phosphate. ATP + 3-Phospho-D-glycerate <=> ADP + 3-Phospho-D-glyceroyl phosphate (R01512, EC 2.7.2.3). Catalysed by phosphoglycerate kinase: LMTR13_03840.
(3) 3-Phospho-D-glyceroyl phosphate => D-Glyceraldehyde 3-phosphate. D-Glyceraldehyde 3-phosphate + Orthophosphate + NAD+ <=> 3-Phospho-D-glyceroyl phosphate + NADH + H+ (R01061, EC 1.2.1.12). Catalysed by glyceraldehyde 3-phosphate dehydrogenase (phosphorylating): LMTR13_03845.
(4) D-Glyceraldehyde 3-phosphate <=> Glycerone phosphate (R01015, EC 5.3.1.1). Catalysed by triosephosphate isomerase (TIM): LMTR13_19200.
(5) D-Glyceraldehyde 3-phosphate + Glycerone phosphate => D-Fructose 1,6-bisphosphate. D-Fructose 1,6-bisphosphate <=> Glycerone phosphate + D-Glyceraldehyde 3-phosphate (R01068, EC 4.1.2.13). Catalysed by fructose-bisphosphate aldolase, class I: LMTR13_03830; fructose-bisphosphate aldolase, class II: LMTR13_03835, LMTR13_06340.
(6) D-Fructose 1,6-bisphosphate => D-Fructose 6-phosphate. D-Fructose 1,6-bisphosphate + H2O <=> D-Fructose 6-phosphate + Orthophosphate (R00762, EC 3.1.3.11). Catalysed by fructose-1,6-bisphosphatase I: LMTR13_06325; fructose-1,6-bisphosphatase II / sedoheptulose-1,7-bisphosphatase: LMTR13_21270.
(7) D-Fructose 6-phosphate + D-Glyceraldehyde 3-phosphate <=> D-Erythrose 4-phosphate + D-Xylulose 5-phosphate (R01067, EC 2.2.1.1). Catalysed by transketolase: LMTR13_03850, LMTR13_06335, LMTR13_32315, LMTR13_32320.
(8) D-Erythrose 4-phosphate + Glycerone phosphate => Sedoheptulose 1,7-bisphosphate. Sedoheptulose 1,7-bisphosphate <=> Glycerone phosphate + D-Erythrose 4-phosphate (R01829, EC 4.1.2.13). Catalysed by fructose-bisphosphate aldolase, class I: LMTR13_03830; fructose-bisphosphate aldolase, class II: LMTR13_03835, LMTR13_06340.
(9) From the product of step 7: D-Erythrose 4-phosphate + D-Fructose 6-phosphate => Sedoheptulose 7-phosphate + D-Glyceraldehyde 3-phosphate. Sedoheptulose 7-phosphate + D-Glyceraldehyde 3-phosphate <=> D-Erythrose 4-phosphate + D-Fructose 6-phosphate (R08575, EC 2.2.1.2). Catalysed by transaldolase / glucose-6-phosphate isomerase: LMTR13_06655.
(10) From the product of step 8: Sedoheptulose 1,7-bisphosphate => Sedoheptulose 7-phosphate. Sedoheptulose 1,7-bisphosphate + H2O <=> Sedoheptulose 7-phosphate + Orthophosphate (R01845, EC 3.1.3.11, 3.1.3.37). Catalysed by fructose-1,6-bisphosphatase II / sedoheptulose-1,7-bisphosphatase: LMTR13_21270.
(11) Sedoheptulose 7-phosphate + D-Glyceraldehyde 3-phosphate <=> D-Ribose 5-phosphate + D-Xylulose 5-phosphate (R01641, EC 2.2.1.1). Catalysed by transketolase: LMTR13_03850, LMTR13_06335, LMTR13_32315, LMTR13_32320.
(12) D-Ribose 5-phosphate <=> D-Ribulose 5-phosphate (R01056, EC 5.3.1.6). Catalysed by ribose 5-phosphate isomerase A: LMTR13_14650.
(13) From the product of step 11: D-Xylulose 5-phosphate => D-Ribulose 5-phosphate. D-Ribulose 5-phosphate <=> D-Xylulose 5-phosphate (R01529, EC 5.1.3.1). Catalysed by ribulose-phosphate 3-epimerase: LMTR13_15635.
(14) D-Ribulose 5-phosphate => D-Ribulose 1,5-bisphosphate. ATP + D-Ribulose 5-phosphate <=> ADP + D-Ribulose 1,5-bisphosphate (R01523, EC 2.7.1.19). Catalysed by phosphoribulokinase: LMTR13_06330.

[CAM (Crassulacean acid metabolism), dark (module M00168, complete in this genome)]
(1) Phosphoenolpyruvate + CO2 => Oxaloacetate. Orthophosphate + Oxaloacetate <=> H2O + Phosphoenolpyruvate + CO2 (R00345, EC 4.1.1.31). Catalysed by phosphoenolpyruvate carboxylase: LMTR13_28515.
(2) Oxaloacetate => (S)-Malate. (S)-Malate + NAD+ <=> Oxaloacetate + NADH + H+ (R00342, EC 1.1.1.37). Catalysed by malate dehydrogenase: LMTR13_37670.

[CAM (Crassulacean acid metabolism), light (module M00169, complete in this genome)]
(1) (S)-Malate <=> Pyruvate + CO2. (S)-Malate + NADP+ <=> Pyruvate + CO2 + NADPH + H+ (R00216, EC 1.1.1.40). Catalysed by malate dehydrogenase (oxaloacetate-decarboxylating)(NADP+): LMTR13_13890, LMTR13_22235, LMTR13_26850.
(2) Pyruvate => Phosphoenolpyruvate. ATP + Pyruvate + Orthophosphate <=> AMP + Phosphoenolpyruvate + Diphosphate (R00206, EC 2.7.9.1). Catalysed by pyruvate, orthophosphate dikinase: LMTR13_07530.

[Further reactions]
  Oxaloacetate => Phosphoenolpyruvate. ATP + Oxaloacetate <=> ADP + Phosphoenolpyruvate + CO2 (R00341, EC 4.1.1.49). Catalysed by phosphoenolpyruvate carboxykinase (ATP): LMTR13_02380.

[Compounds on the reference map, across all species]
H2O; CO2; Pyruvate; Oxaloacetate; L-Alanine; L-Aspartate; Phosphoenolpyruvate; D-Fructose 6-phosphate; Glycerone phosphate; D-Ribose 5-phosphate; D-Glyceraldehyde 3-phosphate; (S)-Malate; 3-Phospho-D-glycerate; D-Ribulose 5-phosphate; D-Xylulose 5-phosphate; 3-Phospho-D-glyceroyl phosphate; D-Erythrose 4-phosphate; D-Fructose 1,6-bisphosphate; Sedoheptulose 1,7-bisphosphate; D-Ribulose 1,5-bisphosphate; Sedoheptulose 7-phosphate

[Modules complete in this genome]
  CAM (Crassulacean acid metabolism), dark (M00168)
  Reductive pentose phosphate cycle (Calvin cycle) (M00165)
  CAM (Crassulacean acid metabolism), light (M00169)

[Related pathways]
  Glycolysis / Gluconeogenesis; Phenylalanine, tyrosine and tryptophan biosynthesis; Glyoxylate and dicarboxylate metabolism; Other carbon fixation pathways
